Ureide biosynthesis

Organism: Jatropha curcas
Source: Plant Reactome R-JCU-1119407; GO: ureide biosynthetic process (GO:0010137)

Inferred computationally, by protein orthology, from the curated rice pathway; names of forms and residue numbers follow that pathway's proteins.

Parent pathway: Nucleotide metabolism

Steps (the source gives no order):

(1) IMP dehydrogenase
H2O + NAD+ [plastid stroma] + IMP [plastid stroma] => NADH [plastid stroma] + XMP [plastid stroma]
Catalyst: JcCA0111951.10 [plastid], IMP dehydrogenase activity (EC 1.1.1.205)
Where:
  XMP = 5'-xanthylate(2-)

(2) IMP dehydrogenase
H2O + NAD+ [mitochondrial matrix] + IMP [mitochondrial matrix] => NADH [mitochondrial matrix] + XMP [mitochondrial matrix]
Catalyst: JcCB0421511.10 [mitochondrion], IMP dehydrogenase activity (EC 1.1.1.205)

(3) Hydroxyisourate hydrolase
H2O + 5-hydroxyisouric acid [peroxisomal matrix] => 5-hydroxy-2-oxo-4-ureido-2,5-dihydro-1H imidazole-5-carboxylate [peroxisomal matrix]
Catalyst: JcCA0310141.20 [peroxisomal matrix], hydroxyisourate hydrolase activity (EC 3.5.2.17)

Participating genes (3): JcCA0111951.10, JcCA0310141.20, JcCB0421511.10